7-cyano-7-deazaguanine biosynthesis in Cognatishimia activa

Class: Purine metabolism. Proteins placed by automatic annotation (unreviewed entries).

Member: 6-carboxytetrahydropterin synthase (EC 4.1.2.50). Genes: queD (TA5114_02109, A0A0P1IRV0)
  7,8-dihydroneopterin 3'-triphosphate + H2O = 6-carboxy-5,6,7,8-tetrahydropterin + triphosphate + acetaldehyde + 2 H(+) [RHEA:27966]
Member: 7-carboxy-7-deazaguanine synthase (EC 4.3.99.3). Genes: queE (TA5114_02110, A0A0P1IYS3)
  6-carboxy-5,6,7,8-tetrahydropterin + H(+) = 7-carboxy-7-carbaguanine + NH4(+) [RHEA:27974]
Member: 7-cyano-7-deazaguanine synthase (EC 6.3.4.20). Genes: queC (TA5114_02108, A0A0P1J9J9)
  7-carboxy-7-carbaguanine + NH4(+) + 2 ATP = 7-cyano-7-carbaguanine + 2 AMP + 2 diphosphate + 2 H(+) [RHEA:27982]
